Pathway: Biosynthesis of various plant secondary metabolites - Oxynema aestuarii
KEGG pathway oxy00999
Organism: Oxynema aestuarii (Prokaryotes > Bacteria > Cyanobacteriota > Oxynema)
Derived from the reference map by orthology, which does not show that the pathway is active here.
Class: Metabolism > Biosynthesis of other secondary metabolites

[Reactions]
* L-Methionine => S-Adenosyl-L-methionine. Orthophosphate + Diphosphate + S-Adenosyl-L-methionine <=> ATP + L-Methionine + H2O (R00177, EC 2.5.1.6). Catalysed by S-adenosylmethionine synthetase: HCG48_02015.
* cis-beta-D-Glucosyl-2-hydroxycinnamate => cis-2-Hydroxycinnamate. cis-beta-D-Glucosyl-2-hydroxycinnamate + H2O <=> cis-2-Hydroxycinnamate + D-Glucose (R04998, EC 3.2.1.21). Catalysed by beta-glucosidase: HCG48_10095.
